Phenylalanine, tyrosine and tryptophan biosynthesis in unclassified Lachnospiraceae (metagenomic species pangenome msp_0433)
Subsystem of Gut microbiome atlas model msp_0433, a genome-scale metabolic model of unclassified Lachnospiraceae (metagenomic species pangenome msp_0433). It holds 18 reactions.
The model file names no subsystems; reactions are grouped by the subsystem or pathway that their identifiers have in BiGG, VMH, KEGG or MetaCyc, so a group may be only a fragment of its pathway.

1. L-Serine hydro-lyase (adding indoleglycerol-phosphate) (rxn00474), EC 4.2.1.20
   L-Serine + indol → H2O + L-Tryptophan  (cytosol)

2. L-Arogenate hydro-lyase (decarboxylating) (rxn00490), EC 4.2.1.51, 4.2.1.91
   H+ + Pretyrosine → H2O + CO2 + L-Phenylalanine  (cytosol)

3. Phosphoenolpyruvate:D-erythrose-4-phosphate (rxn01332), EC 2.5.1.54, 4.1.2.15
   H2O + Phosphoenolpyruvate + D-Erythrose4-phosphate → Phosphate + H+ + DAHP  (cytosol)

4. 2-Dehydro-3-deoxy-D-arabino-heptonate 7-phosphate phosphate-lyase (rxn02212), EC 4.2.3.4, 4.6.1.3
   DAHP → Phosphate + H+ + 5-Dehydroquinate  (cytosol)

5. 3-Dehydroquinate hydro-lyase (rxn02213), EC 4.2.1.10
   5-Dehydroquinate → H2O + 3-Dehydroshikimate  (cytosol)

6. Shikimate:NADP+ 5-oxidoreductase (rxn01740), EC 1.1.1.25, 1.1.1.282
   NADP + Shikimate ⇌ NADPH + H+ + 3-Dehydroshikimate  (cytosol)

7. (1S,2R)-1-C-(indol-3-yl)glycerol 3-phosphate (rxn01682), EC 4.1.2.8, 4.2.1.20
   Glyceraldehyde3-phosphate + indol → Indoleglycerol phosphate  (cytosol)

8. ATP:shikimate 3-phosphotransferase (rxn01739), EC 2.7.1.71
   ATP + Shikimate → ADP + 3-phosphoshikimate  (cytosol)

9. Phosphoenolpyruvate:3-phosphoshikimate (rxn02476), EC 2.5.1.19
   Phosphoenolpyruvate + 3-phosphoshikimate ⇌ Phosphate + H+ + 5-O--1-Carboxyvinyl-3-phosphoshikimate  (cytosol)

10. 5-O-(1-Carboxyvinyl)-3-phosphoshikimate phosphate-lyase (rxn01255), EC 4.2.3.5
   5-O--1-Carboxyvinyl-3-phosphoshikimate → Phosphate + H+ + Chorismate  (cytosol)

11. Chorismate pyruvate-lyase (amino-accepting) (rxn00726), EC 4.1.3.27
   NH3 + Chorismate → H2O + Pyruvate + H+ + Anthranilate  (cytosol)

12. N-(5-Phospho-D-ribosyl)anthranilate:pyrophosphate (rxn00791), EC 2.4.2.18
   Anthranilate + PRPP → PPi + N-5-phosphoribosyl-anthranilate  (cytosol)

13. N-(5-Phospho-beta-D-ribosyl)anthranilate ketol-isomerase (rxn02508), EC 5.3.1.24
   N-5-phosphoribosyl-anthranilate ⇌ 1-(2-carboxyphenylamino)-1-deoxyribulose 5-phosphate  (cytosol)

14. 1-(2-Carboxyphenylamino)-1-deoxy-D-ribulose-5-phosphate (rxn02507), EC 4.1.1.48
   H+ + 1-(2-carboxyphenylamino)-1-deoxyribulose 5-phosphate → H2O + CO2 + Indoleglycerol phosphate  (cytosol)

15. Chorismate pyruvate-lyase (amino-accepting) (rxn00727), EC 4.1.3.27
   L-Glutamine + Chorismate → Pyruvate + L-Glutamate + H+ + Anthranilate  (cytosol)

16. Chorismate pyruvatemutase (rxn01256), EC 5.4.99.5
   Chorismate → Prephenate  (cytosol)

17. Prephenate hydro-lyase (decarboxylating) (rxn01000), EC 4.2.1.51, 4.2.1.91
   H+ + Prephenate → H2O + CO2 + Phenylpyruvate  (cytosol)

18. Prephenate:NAD+ oxidoreductase(decarboxylating) (rxn01268), EC 1.3.1.12, 1.3.1.43, 1.3.1.52
   NAD + Prephenate → NADH + CO2 + p-hydroxyphenylpyruvate  (cytosol)